Organism: Ferribacterium limneticum 77, genome GCF_020510565.1 (Betaproteobacteria); 7 of 8 orthologous groups of one pathway present.

- PlsC, 1-acyl-sn-glycerol-3-phosphate acyltransferase (COG0204; EC 2.3.1.51): KI610_RS01990 (WP_226497028.1, 713 aa), KI610_RS01995 (WP_226497029.1, 626 aa), KI610_RS02685 (WP_226497155.1, 250 aa), KI610_RS06245 (WP_226497798.1, 185 aa), KI610_RS19935 (WP_226496675.1, 260 aa)
  a 1-acyl-sn-glycero-3-phosphate + an acyl-CoA = a 1,2-diacyl-sn-glycero-3-phosphate + CoA
- CdsA, CDP-diglyceride synthetase (COG0575; EC 2.7.7.41): KI610_RS12695 (WP_226495330.1, 276 aa)
  a 1,2-diacyl-sn-glycero-3-phosphate + CTP + H(+) = a CDP-1,2-diacyl-sn-glycerol + diphosphate
- Cls, Phosphatidylserine/phosphatidylglycerophosphate/cardiolipin synthase (COG1502; EC 2.7.8.8): KI610_RS12105 (WP_226495219.1, 797 aa), KI610_RS18090 (WP_226496337.1, 397 aa)
  a CDP-1,2-diacyl-sn-glycerol + L-serine = a 1,2-diacyl-sn-glycero-3-phospho-L-serine + CMP + H(+)
- Psd, Phosphatidylserine decarboxylase (COG0688; EC 4.1.1.65): KI610_RS15210 (WP_226495807.1, 282 aa)
  a 1,2-diacyl-sn-glycero-3-phospho-L-serine + H(+) = a 1,2-diacyl-sn-glycero-3-phosphoethanolamine + CO2
- PgsA, Phosphatidylglycerophosphate synthase (COG0558; EC 2.7.8.5): KI610_RS11735 (WP_226495150.1, 192 aa)
  a CDP-1,2-diacyl-sn-glycerol + sn-glycerol 3-phosphate = a 1,2-diacyl-sn-glycero-3-phospho-(1'-sn-glycero-3'-phosphate) + CMP + H(+)
- PgpA, Phosphatidylglycerophosphatase A (COG1267; EC 3.1.3.27): KI610_RS17870 (WP_226496295.1, 161 aa)
  a 1,2-diacyl-sn-glycero-3-phospho-(1'-sn-glycero-3'-phosphate) + H2O = a 1,2-diacyl-sn-glycero-3-phospho-(1'-sn-glycerol) + phosphate
- PgpB, Membrane-associated phospholipid phosphatase (COG0671; EC 3.1.3.27): KI610_RS02620 (WP_226497142.1, 278 aa)
  a 1,2-diacyl-sn-glycero-3-phospho-(1'-sn-glycero-3'-phosphate) + H2O = a 1,2-diacyl-sn-glycero-3-phospho-(1'-sn-glycerol) + phosphate
Not found in this genome: PlsB (COG2937)

Pathway or system: Phospholipid biosynthesis.
